Coenzyme A biosynthesis in Rickettsia felis str. Pedreira

Class: Cofactor biosynthesis. Proteins placed by automatic annotation (unreviewed entries).

Sub-pathway: CoA from (R)-pantothenate
Step 5 of 5: dephospho-CoA kinase (EC 2.7.1.24). Genes: coaE (RFEPED_0722, A0A0F3MSB5)
  3'-dephospho-CoA + ATP = ADP + CoA + H(+) [RHEA:18245]
